Fructose and mannose metabolism in Leptolyngbya boryana dg5
Subsystem of EMBL GEMs Leptolyngbya boryana dg5, a genome-scale metabolic model of Leptolyngbya boryana dg5. It holds 3 reactions and 3 genes.
The model file names no subsystems; reactions are grouped by the subsystem or pathway that their identifiers have in BiGG, VMH, KEGG or MetaCyc, so a group may be only a fragment of its pathway.

reaction | equation | compartment | EC | gene rule | PMID
D Fructose 1 phosphate D glyceraldehyde 3 phosphate lyase | D-Fructose 1-phosphate <-> Dihydroxyacetone phosphate + D-Glyceraldehyde | cytosol | 4.1.2.13 | WP_017286723.1 | -
Mannose 1 phosphate guanylyltransferase | GTP + H+ + D-Mannose 1-phosphate -> GDP-D-mannose + Diphosphate | cytosol | 2.7.7.13 | WP_017286060.1 or WP_086371047.1 | -
D sorbitol dehydrogenase  D fructose producing | NAD+ + D-Sorbitol -> D-Fructose + H+ + NADH | cytosol | 1.1.1.15 | - | -